A KEGG organism pathway
Organism: Staphylococcus felis (Prokaryotes > Bacteria > Bacilli > Staphylococcus)
Derived from the reference map by orthology, which does not show that the pathway is active here.
Only part of this genome's gene assignments is listed here.

## Reaction sequence 1
1. Acetyl-[acyl-carrier protein] + Malonyl-[acyl-carrier protein] => Acetoacetyl-[acp]. Acetyl-[acyl-carrier protein] + Malonyl-[acyl-carrier protein] <=> Acetoacetyl-[acp] + CO2 + Acyl-carrier protein (R04355, EC 2.3.1.179). Catalysed by 3-oxoacyl-[acyl-carrier-protein] synthase II: fabF (C7J90_06640).
2. Acetoacetyl-[acp] <=> (3R)-3-Hydroxybutanoyl-[acyl-carrier protein]. (3R)-3-Hydroxybutanoyl-[acyl-carrier protein] + NADP+ <=> Acetoacetyl-[acp] + NADPH + H+ (R04533, EC 1.1.1.100). Catalysed by 3-oxoacyl-[acyl-carrier protein] reductase: C7J90_03430, C7J90_07940, C7J90_08200.
3. (3R)-3-Hydroxybutanoyl-[acyl-carrier protein] <=> But-2-enoyl-[acyl-carrier protein]. (3R)-3-Hydroxybutanoyl-[acyl-carrier protein] <=> But-2-enoyl-[acyl-carrier protein] + H2O (R04428, EC 4.2.1.59). Catalysed by 3-hydroxyacyl-[acyl-carrier-protein] dehydratase: fabZ (C7J90_00165).
4. But-2-enoyl-[acyl-carrier protein] <=> Butyryl-[acp]. Butyryl-[acp] + NAD+ <=> But-2-enoyl-[acyl-carrier protein] + NADH + H+ (R04429, EC 1.3.1.9). Catalysed by enoyl-[acyl-carrier protein] reductase I: fabI (C7J90_06750). Alternatively: Butyryl-[acp] + NADP+ <=> But-2-enoyl-[acyl-carrier protein] + NADPH + H+ (R04430, EC 1.3.1.10). Catalysed by enoyl-[acyl-carrier protein] reductase I: fabI.
5. Butyryl-[acp] + Malonyl-[acyl-carrier protein] => 3-Oxohexanoyl-[acp]. Butyryl-[acp] + Malonyl-[acyl-carrier protein] <=> 3-Oxohexanoyl-[acp] + CO2 + Acyl-carrier protein (R04952, EC 2.3.1.179). Catalysed by 3-oxoacyl-[acyl-carrier-protein] synthase II: fabF.
6. 3-Oxohexanoyl-[acp] <=> (3R)-3-Hydroxyhexanoyl-[acyl-carrier protein]. (3R)-3-Hydroxyhexanoyl-[acyl-carrier protein] + NADP+ <=> 3-Oxohexanoyl-[acp] + NADPH + H+ (R04953, EC 1.1.1.100). Catalysed by 3-oxoacyl-[acyl-carrier protein] reductase: C7J90_03430, C7J90_07940, C7J90_08200.
7. (3R)-3-Hydroxyhexanoyl-[acyl-carrier protein] <=> trans-Hex-2-enoyl-[acp]. (3R)-3-Hydroxyhexanoyl-[acyl-carrier protein] <=> trans-Hex-2-enoyl-[acp] + H2O (R04954, EC 4.2.1.59). Catalysed by 3-hydroxyacyl-[acyl-carrier-protein] dehydratase: fabZ.
8. trans-Hex-2-enoyl-[acp] <=> Hexanoyl-[acp]. Hexanoyl-[acp] + NAD+ <=> trans-Hex-2-enoyl-[acp] + NADH + H+ (R04955, EC 1.3.1.9). Catalysed by enoyl-[acyl-carrier protein] reductase I: fabI. Alternatively: Hexanoyl-[acp] + NADP+ <=> trans-Hex-2-enoyl-[acp] + NADPH + H+ (R04956, EC 1.3.1.10). Catalysed by enoyl-[acyl-carrier protein] reductase I: fabI.
9. Hexanoyl-[acp] + Malonyl-[acyl-carrier protein] => 3-Oxooctanoyl-[acp]. Hexanoyl-[acp] + Malonyl-[acyl-carrier protein] <=> 3-Oxooctanoyl-[acp] + CO2 + Acyl-carrier protein (R04957, EC 2.3.1.179). Catalysed by 3-oxoacyl-[acyl-carrier-protein] synthase II: fabF.
10. 3-Oxooctanoyl-[acp] <=> (3R)-3-Hydroxyoctanoyl-[acyl-carrier protein]. (3R)-3-Hydroxyoctanoyl-[acyl-carrier protein] + NADP+ <=> 3-Oxooctanoyl-[acp] + NADPH + H+ (R04536, EC 1.1.1.100). Catalysed by 3-oxoacyl-[acyl-carrier protein] reductase: C7J90_03430, C7J90_07940, C7J90_08200.
11. (3R)-3-Hydroxyoctanoyl-[acyl-carrier protein] <=> trans-Oct-2-enoyl-[acp]. (3R)-3-Hydroxyoctanoyl-[acyl-carrier protein] <=> trans-Oct-2-enoyl-[acp] + H2O (R04537, EC 4.2.1.59). Catalysed by 3-hydroxyacyl-[acyl-carrier-protein] dehydratase: fabZ.
12. trans-Oct-2-enoyl-[acp] <=> Octanoyl-[acp]. Octanoyl-[acp] + NAD+ <=> trans-Oct-2-enoyl-[acp] + NADH + H+ (R04958, EC 1.3.1.9). Catalysed by enoyl-[acyl-carrier protein] reductase I: fabI. Alternatively: Octanoyl-[acp] + NADP+ <=> trans-Oct-2-enoyl-[acp] + NADPH + H+ (R04959, EC 1.3.1.10). Catalysed by enoyl-[acyl-carrier protein] reductase I: fabI.
13. Octanoyl-[acp] + Malonyl-[acyl-carrier protein] => 3-Oxodecanoyl-[acp]. Octanoyl-[acp] + Malonyl-[acyl-carrier protein] <=> 3-Oxodecanoyl-[acp] + CO2 + Acyl-carrier protein (R04960, EC 2.3.1.179). Catalysed by 3-oxoacyl-[acyl-carrier-protein] synthase II: fabF.
14. 3-Oxodecanoyl-[acp] <=> (3R)-3-Hydroxydecanoyl-[acyl-carrier protein]. (3R)-3-Hydroxydecanoyl-[acyl-carrier protein] + NADP+ <=> 3-Oxodecanoyl-[acp] + NADPH (R04534, EC 1.1.1.100). Catalysed by 3-oxoacyl-[acyl-carrier protein] reductase: C7J90_03430, C7J90_07940, C7J90_08200.
15. (3R)-3-Hydroxydecanoyl-[acyl-carrier protein] <=> trans-Dec-2-enoyl-[acp]. (3R)-3-Hydroxydecanoyl-[acyl-carrier protein] <=> trans-Dec-2-enoyl-[acp] + H2O (R04535, EC 4.2.1.59). Catalysed by 3-hydroxyacyl-[acyl-carrier-protein] dehydratase: fabZ.
16. trans-Dec-2-enoyl-[acp] <=> Decanoyl-[acp]. Decanoyl-[acp] + NAD+ <=> trans-Dec-2-enoyl-[acp] + NADH + H+ (R04961, EC 1.3.1.9). Catalysed by enoyl-[acyl-carrier protein] reductase I: fabI. Alternatively: Decanoyl-[acp] + NADP+ <=> trans-Dec-2-enoyl-[acp] + NADPH + H+ (R04962, EC 1.3.1.10). Catalysed by enoyl-[acyl-carrier protein] reductase I: fabI.
17. Decanoyl-[acp] + Malonyl-[acyl-carrier protein] => 3-Oxododecanoyl-[acp]. Decanoyl-[acp] + Malonyl-[acyl-carrier protein] <=> 3-Oxododecanoyl-[acp] + CO2 + Acyl-carrier protein (R04963, EC 2.3.1.179). Catalysed by 3-oxoacyl-[acyl-carrier-protein] synthase II: fabF.
18. 3-Oxododecanoyl-[acp] <=> (3R)-3-Hydroxydodecanoyl-[acyl-carrier protein]. (3R)-3-Hydroxydodecanoyl-[acyl-carrier protein] + NADP+ <=> 3-Oxododecanoyl-[acp] + NADPH + H+ (R04964, EC 1.1.1.100). Catalysed by 3-oxoacyl-[acyl-carrier protein] reductase: C7J90_03430, C7J90_07940, C7J90_08200.
19. (3R)-3-Hydroxydodecanoyl-[acyl-carrier protein] <=> trans-Dodec-2-enoyl-[acp]. (3R)-3-Hydroxydodecanoyl-[acyl-carrier protein] <=> trans-Dodec-2-enoyl-[acp] + H2O (R04965, EC 4.2.1.59). Catalysed by 3-hydroxyacyl-[acyl-carrier-protein] dehydratase: fabZ.
20. trans-Dodec-2-enoyl-[acp] <=> Dodecanoyl-[acyl-carrier protein]. Dodecanoyl-[acyl-carrier protein] + NAD+ <=> trans-Dodec-2-enoyl-[acp] + NADH + H+ (R04724, EC 1.3.1.9). Catalysed by enoyl-[acyl-carrier protein] reductase I: fabI. Alternatively: Dodecanoyl-[acyl-carrier protein] + NADP+ <=> trans-Dodec-2-enoyl-[acp] + NADPH + H+ (R04725, EC 1.3.1.10). Catalysed by enoyl-[acyl-carrier protein] reductase I: fabI.
21. Dodecanoyl-[acyl-carrier protein] + Malonyl-[acyl-carrier protein] => 3-Oxotetradecanoyl-[acp]. Dodecanoyl-[acyl-carrier protein] + Malonyl-[acyl-carrier protein] <=> 3-Oxotetradecanoyl-[acp] + CO2 + Acyl-carrier protein (R04726, EC 2.3.1.179). Catalysed by 3-oxoacyl-[acyl-carrier-protein] synthase II: fabF.
22. 3-Oxotetradecanoyl-[acp] <=> (3R)-3-Hydroxytetradecanoyl-[acyl-carrier protein]. (3R)-3-Hydroxytetradecanoyl-[acyl-carrier protein] + NADP+ <=> 3-Oxotetradecanoyl-[acp] + NADPH + H+ (R04566, EC 1.1.1.100). Catalysed by 3-oxoacyl-[acyl-carrier protein] reductase: C7J90_03430, C7J90_07940, C7J90_08200.
23. (3R)-3-Hydroxytetradecanoyl-[acyl-carrier protein] <=> trans-Tetradec-2-enoyl-[acp]. (3R)-3-Hydroxytetradecanoyl-[acyl-carrier protein] <=> trans-Tetradec-2-enoyl-[acp] + H2O (R04568, EC 4.2.1.59). Catalysed by 3-hydroxyacyl-[acyl-carrier-protein] dehydratase: fabZ.
24. trans-Tetradec-2-enoyl-[acp] <=> Tetradecanoyl-[acp]. Tetradecanoyl-[acp] + NAD+ <=> trans-Tetradec-2-enoyl-[acp] + NADH + H+ (R04966, EC 1.3.1.9). Catalysed by enoyl-[acyl-carrier protein] reductase I: fabI. Alternatively: Tetradecanoyl-[acp] + NADP+ <=> trans-Tetradec-2-enoyl-[acp] + NADPH + H+ (R04967, EC 1.3.1.10). Catalysed by enoyl-[acyl-carrier protein] reductase I: fabI.
25. Tetradecanoyl-[acp] + Malonyl-[acyl-carrier protein] => 3-Oxohexadecanoyl-[acp]. Tetradecanoyl-[acp] + Malonyl-[acyl-carrier protein] <=> 3-Oxohexadecanoyl-[acp] + CO2 + Acyl-carrier protein (R04968, EC 2.3.1.179). Catalysed by 3-oxoacyl-[acyl-carrier-protein] synthase II: fabF.
26. 3-Oxohexadecanoyl-[acp] <=> (3R)-3-Hydroxypalmitoyl-[acyl-carrier protein]. (3R)-3-Hydroxypalmitoyl-[acyl-carrier protein] + NADP+ <=> 3-Oxohexadecanoyl-[acp] + NADPH + H+ (R04543, EC 1.1.1.100). Catalysed by 3-oxoacyl-[acyl-carrier protein] reductase: C7J90_03430, C7J90_07940, C7J90_08200.
27. (3R)-3-Hydroxypalmitoyl-[acyl-carrier protein] <=> trans-Hexadec-2-enoyl-[acp]. (3R)-3-Hydroxypalmitoyl-[acyl-carrier protein] <=> trans-Hexadec-2-enoyl-[acp] + H2O (R04544, EC 4.2.1.59). Catalysed by 3-hydroxyacyl-[acyl-carrier-protein] dehydratase: fabZ.
28. trans-Hexadec-2-enoyl-[acp] <=> Hexadecanoyl-[acp]. Hexadecanoyl-[acp] + NAD+ <=> trans-Hexadec-2-enoyl-[acp] + NADH + H+ (R04969, EC 1.3.1.9). Catalysed by enoyl-[acyl-carrier protein] reductase I: fabI. Alternatively: Hexadecanoyl-[acp] + NADP+ <=> trans-Hexadec-2-enoyl-[acp] + NADPH + H+ (R04970, EC 1.3.1.10). Catalysed by enoyl-[acyl-carrier protein] reductase I: fabI.

## Reaction sequence 2 (genes listed for only part of it)
1. Acetyl-CoA <=> Malonyl-CoA. ATP + Acetyl-CoA + HCO3- <=> ADP + Orthophosphate + Malonyl-CoA (R00742, EC 6.4.1.2). Catalysed by acetyl-CoA carboxylase, biotin carboxylase subunit: accC (C7J90_09185), C7J90_09595; acetyl-CoA carboxylase carboxyl transferase subunit alpha: C7J90_10035; acetyl-CoA carboxylase carboxyl transferase subunit beta: C7J90_10040; acetyl-CoA carboxylase biotin carboxyl carrier protein: accB (C7J90_09190), C7J90_09600.
2. Malonyl-CoA => Malonyl-[acyl-carrier protein]. Malonyl-CoA + Acyl-carrier protein <=> CoA + Malonyl-[acyl-carrier protein] (R01626, EC 2.3.1.39). Catalysed by [acyl-carrier-protein] S-malonyltransferase: fabD (C7J90_07935).
3. From the substrate of step 1: Acetyl-CoA => Acetyl-[acyl-carrier protein]. Reaction R01624.
4. Acetyl-[acyl-carrier protein] + Malonyl-[acyl-carrier protein] => Acetoacetyl-[acp]. Reaction R04355 (fabF), as in step 1 of reaction sequence 1.
* Alternative to steps 3-4: Acetyl-CoA + Malonyl-[acyl-carrier protein] => Acetoacetyl-[acp]. Acetyl-CoA + Malonyl-[acyl-carrier protein] <=> Acetoacetyl-[acp] + CoA + CO2 (R10707, EC 2.3.1.180). Catalysed by 3-oxoacyl-[acyl-carrier-protein] synthase III: C7J90_06635.

## Further reactions
* Acyl-[acyl-carrier protein] + Malonyl-[acyl-carrier protein] => 3-Oxoacyl-[acyl-carrier protein]. Acyl-[acyl-carrier protein] + Malonyl-[acyl-carrier protein] <=> 3-Oxoacyl-[acyl-carrier protein] + CO2 + Acyl-carrier protein (R02768, EC 2.3.1.179). Catalysed by 3-oxoacyl-[acyl-carrier-protein] synthase II: fabF.
* 3-Oxoacyl-[acyl-carrier protein] <=> (3R)-3-Hydroxyacyl-[acyl-carrier protein]. (3R)-3-Hydroxyacyl-[acyl-carrier protein] + NADP+ <=> 3-Oxoacyl-[acyl-carrier protein] + NADPH + H+ (R02767, EC 1.1.1.100). Catalysed by 3-oxoacyl-[acyl-carrier protein] reductase: C7J90_03430, C7J90_07940, C7J90_08200.
* (3R)-3-Hydroxyacyl-[acyl-carrier protein] <=> trans-2,3-Dehydroacyl-[acyl-carrier protein]. (3R)-3-Hydroxyacyl-[acyl-carrier protein] <=> trans-2,3-Dehydroacyl-[acyl-carrier protein] + H2O (R10208, EC 4.2.1.59). Catalysed by 3-hydroxyacyl-[acyl-carrier-protein] dehydratase: fabZ.
* trans-2,3-Dehydroacyl-[acyl-carrier protein] <=> Acyl-[acyl-carrier protein]. Acyl-[acyl-carrier protein] + NAD+ <=> trans-2,3-Dehydroacyl-[acyl-carrier protein] + NADH + H+ (R01403, EC 1.3.1.9). Catalysed by enoyl-[acyl-carrier protein] reductase I: fabI.
* trans-2,3-Dehydroacyl-[acyl-carrier protein] <=> Acyl-[acyl-carrier protein]. Acyl-[acyl-carrier protein] + NADP+ <=> trans-2,3-Dehydroacyl-[acyl-carrier protein] + NADPH + H+ (R01404, EC 1.3.1.10). Catalysed by enoyl-[acyl-carrier protein] reductase I: fabI.
* Hexadecanoyl-[acp] + Malonyl-[acyl-carrier protein] => 3-Oxostearoyl-[acp]. Hexadecanoyl-[acp] + Malonyl-[acyl-carrier protein] <=> 3-Oxostearoyl-[acp] + Acyl-carrier protein + CO2 (R07762, EC 2.3.1.179). Catalysed by 3-oxoacyl-[acyl-carrier-protein] synthase II: fabF.
* 3-Oxostearoyl-[acp] <=> (3R)-3-Hydroxyoctadecanoyl-[acyl-carrier protein]. 3-Oxostearoyl-[acp] + NADPH + H+ <=> (3R)-3-Hydroxyoctadecanoyl-[acyl-carrier protein] + NADP+ (R07763, EC 1.1.1.100). Catalysed by 3-oxoacyl-[acyl-carrier protein] reductase: C7J90_03430, C7J90_07940, C7J90_08200.
* (3R)-3-Hydroxyoctadecanoyl-[acyl-carrier protein] <=> (2E)-Octadecenoyl-[acp]. (3R)-3-Hydroxyoctadecanoyl-[acyl-carrier protein] <=> (2E)-Octadecenoyl-[acp] + H2O (R07764, EC 2.3.1.-, 4.2.1.-). Catalysed by 3-hydroxyacyl-[acyl-carrier-protein] dehydratase: fabZ.
* (2E)-Octadecenoyl-[acp] <=> Octadecanoyl-[acyl-carrier protein]. (2E)-Octadecenoyl-[acp] + NADH + H+ <=> Octadecanoyl-[acyl-carrier protein] + NAD+ (R07765, EC 1.3.1.9). Catalysed by enoyl-[acyl-carrier protein] reductase I: fabI.

Name of this pathway: Fatty acid biosynthesis - Staphylococcus felis
KEGG pathway sfq00061
Class: Metabolism > Lipid metabolism

## Modules complete in this genome
* Fatty acid biosynthesis, initiation (M00082)
* Fatty acid biosynthesis, elongation (M00083)
